A KEGG organism pathway
Organism: Aotus nancymaae (Ma's night monkey) (Eukaryotes > Animals > Mammals > Primates)
Genes are placed on KEGG's reference pathway by orthology. The organism may not use every step.

## Interactions and regulation (reference wiring, genes placed by orthology)
  Estradiol-17beta binds ESR1/ESR2.
  Estradiol-17beta activates GPER1.
  GPER1 activates 105727565 [GNAS]/105727567 [GNAS].
  105727565 [GNAS]/105727567 [GNAS] activates SRC and ADCY1 group (ADCY1, ADCY2, ADCY3, ADCY4, ADCY5, ADCY6, ADCY7, ADCY8, ADCY9).
  SRC activates MMP2.
  MMP2 activates HBEGF.
  HBEGF activates HBEGF.
  HBEGF activates EGFR/135271862 [EGFR].
  EGFR/135271862 [EGFR] activates SHC1 group (SHC1, SHC2, SHC3, SHC4) and PIK3CB group (PIK3CB, PIK3CA, PIK3CD, PIK3R3, PIK3R2, PIK3R1).
  SHC1 group activates GRB2.
  GRB2 activates SOS1/SOS2.
  SOS1/SOS2 activates HRAS group (HRAS, KRAS, NRAS, 105730743 [NRAS]).
  HRAS group activates RAF1.
  RAF1 activates MAP2K1/MAP2K2.
  MAP2K1/MAP2K2 activates MAPK3/MAPK1.
  MAPK3/MAPK1 activates ESR1/ESR2 and CREB1 group (CREB1, ATF2, ATF4, CREB3L3, CREB3L1, CREB3, CREB3L2, CREB3L4, CREB5, ATF6B) by phosphorylation.
  ESR1/ESR2 binds FOS/JUN/SP1.
  PIK3CB group indirectly activates AKT3/AKT2/AKT1.
  ADCY1 group activates 3',5'-Cyclic AMP.
  3',5'-Cyclic AMP activates PRKACB group (PRKACB, PRKACG, PRKACA, 105718960 [PKA], 105731947 [PKA]).
  PRKACB group inhibits RAF1.
  The complex of NCOA1/NCOA2/NCOA3 + ESR1/ESR2 induces expression of BCL2, EBAG9, KRT33A group (KRT33A, KRT19, KRT9, KRT36, KRT15, KRT16, KRT17, KRT35, KRT32, KRT38, KRT18, KRT24, KRT27, KRT23, KRT20, KRT10, KRT12, KRT28, KRT40, KRT25, KRT26, KRT39, 105711159 [KRT1], 105711240 [KRT1], 105711243 [KRT1], 105711385 [KRT1], 105718518 [KRT1], 110566997 [KRT1], 110567545 [KRT1], 110568889 [KRT1], 110569344 [KRT1], 135269121 [KRT1]), CTSD, TFF1 and PGR.
  The complex of NCOA1/NCOA2/NCOA3 + ESR1/ESR2 induces expression of TFF1, PGR, TGFA and RARA.
  POMC activates OPRM1.
  OPRM1 activates GNAI1 group (GNAI1, GNAI2, GNAI3, GNAO1).
  GNAI1 group activates KCNJ3 group (KCNJ3, KCNJ6, KCNJ9, KCNJ5).
  4-Aminobutanoate activates GABBR2/GABBR1.
  GABBR2/GABBR1 activates GNAI1 group.
  GRM1 activates 105725245 [GNAQ].
  105725245 [GNAQ] activates PLCB1 group (PLCB1, PLCB4, PLCB2, PLCB3).
  PLCB1 group activates Diacylglycerol and D-myo-Inositol 1,4,5-trisphosphate.
  D-myo-Inositol 1,4,5-trisphosphate activates ITPR1/ITPR2/ITPR3.
  Diacylglycerol activates PRKCD.
  PRKCD activates ADCY1 group.
  PRKACB group inhibits KCNJ3 group.
  PRKACB group activates CREB1 group by phosphorylation.
  Calcium cation activates CALML3 group (CALML3, CALML5, CALM3, CALML4, CALM1, CALML6, CALM2).
  CALML3 group activates NOS3.
  NOS3 activates Nitric oxide.
  Nitric oxide activates CREB1 group.
  Estradiol-17beta activates ESR1/ESR2.
  ESR1/ESR2 activates SRC.
  SRC activates PIK3CB group and HRAS group.
  AKT3/AKT2/AKT1 activates NOS3.

## Genes
  PIK3CB (105716473): phosphatidylinositol 4,5-bisphosphate 3-kinase catalytic subunit beta isoform isoform X1 [K00922; EC 2.7.1.153]
  PIK3CA (105730820): phosphatidylinositol 4,5-bisphosphate 3-kinase catalytic subunit alpha isoform isoform X1 [K00922; EC 2.7.1.153]
  PIK3CD (105731758): phosphatidylinositol 4,5-bisphosphate 3-kinase catalytic subunit delta isoform isoform X1 [K00922; EC 2.7.1.153]
  CTSD (105719900): cathepsin D [K01379; EC 3.4.23.5]
  MMP2 (105714068): matrix metalloproteinase-2 (gelatinase A) [K01398; EC 3.4.24.24]
  BCL2 (105712961): apoptosis regulator Bcl-2 [K02161]
  CALML3 (105710857): calmodulin-like protein 3 [K02183]
  CALML5 (105710863): calmodulin-like protein 5 [K02183]
  CALM3 (105713083): calmodulin-3 [K02183]
  CALML4 (105716601): LOW QUALITY PROTEIN: calmodulin-like protein 4 [K02183]
  CALM1 (105717755): calmodulin-1 [K02183]
  CALML6 (105727773): calmodulin-like protein 6 isoform X1 [K02183]
  CALM2 (105731825): calmodulin-2 [K02183]
  PIK3R3 (105705018): phosphatidylinositol 3-kinase regulatory subunit gamma isoform X1 [K02649]
  PIK3R2 (105711016): phosphatidylinositol 3-kinase regulatory subunit beta isoform X1 [K02649]
  PIK3R1 (105723946): phosphatidylinositol 3-kinase regulatory subunit alpha isoform X1 [K02649]
  HRAS (105719851): (RefSeq) GTPase HRas [K02833]
  SOS1 (105716110): son of sevenless [K03099]
  SOS2 (105719931): son of sevenless [K03099]
  105706364: heat shock 70 kDa protein 1-like [K03283]
  105706365: heat shock 70 kDa protein 1A [K03283]
  105706366: heat shock 70 kDa protein 1A [K03283]
  HSPA6 (105715308): (RefSeq) heat shock 70 kDa protein 6 [K03283]
  HSPA8 (105729485): (RefSeq) heat shock cognate 71 kDa protein [K03283]
  135269890: heat shock cognate 71 kDa protein-like [K03283]
  135278038: heat shock cognate 71 kDa protein [K03283]
  105707837: LOW QUALITY PROTEIN: heat shock protein HSP 90-alpha-like [K04079]
  105714240: LOW QUALITY PROTEIN: heat shock protein HSP 90-beta-like [K04079]
  105714282: LOW QUALITY PROTEIN: heat shock protein HSP 90-beta-like [K04079]
  HSP90AB1 (105714715): (RefSeq) heat shock protein HSP 90-beta [K04079]
  HSP90AA1 (105730178): (RefSeq) heat shock protein HSP 90-alpha [K04079]
  OPRM1 (105717016): mu-type opioid receptor [K04215]
  GPER1 (105729946): G-protein coupled estrogen receptor 1 [K04246]
  PRKACB (105710314): cAMP-dependent protein kinase catalytic subunit beta isoform X1 [K04345; EC 2.7.11.11]
  PRKACG (105718555): LOW QUALITY PROTEIN: cAMP-dependent protein kinase catalytic subunit gamma [K04345; EC 2.7.11.11]
  105718960: protein kinase A [K04345; EC 2.7.11.11]
  PRKACA (105720944): cAMP-dependent protein kinase catalytic subunit alpha isoform X1 [K04345; EC 2.7.11.11]
  105731947: protein kinase A [K04345; EC 2.7.11.11]
  EGFR (105721853): epidermal growth factor receptor [K04361; EC 2.7.10.1]
  135271862: epidermal growth factor receptor [K04361; EC 2.7.10.1]
  GRB2 (105718128): (RefSeq) growth factor receptor-bound protein 2 [K04364]
  RAF1 (105730825): RAF proto-oncogene serine/threonine-protein kinase [K04366; EC 2.7.11.1]
  MAP2K1 (105718717): mitogen-activated protein kinase kinase 1 [K04368; EC 2.7.12.2]
  MAP2K2 (105706136): mitogen-activated protein kinase kinase 2 [K04369; EC 2.7.12.2]
  MAPK3 (105725499): mitogen-activated protein kinase 1/3 [K04371; EC 2.7.11.24]
  MAPK1 (105726903): mitogen-activated protein kinase 1/3 [K04371; EC 2.7.11.24]
  ATF4 (105721811): cyclic AMP-dependent transcription factor ATF-4 [K04374]
  FOS (105707245): (RefSeq) protein c-Fos [K04379]
  JUN (105710356): transcription factor AP-1 [K04448]
  ATF2 (105730599): cyclic AMP-dependent transcription factor ATF-2 [K04450]
  AKT3 (105711102): RAC serine/threonine-protein kinase [K04456; EC 2.7.11.1]
  AKT2 (105723415): RAC serine/threonine-protein kinase [K04456; EC 2.7.11.1]
  AKT1 (105730139): RAC serine/threonine-protein kinase [K04456; EC 2.7.11.1]
  GNAO1 (105714057): guanine nucleotide-binding protein G(o) subunit alpha [K04534]
  GRM1 (105717520): metabotropic glutamate receptor 1 [K04603]
  GABBR2 (105733375): gamma-aminobutyric acid type B receptor [K04615]
  GABBR1 (105734583): gamma-aminobutyric acid type B receptor [K04615]
  GNAI1 (105726943): guanine nucleotide-binding protein G(i) subunit alpha [K04630]
  GNAI2 (105727720): guanine nucleotide-binding protein G(i) subunit alpha [K04630]
  GNAI3 (105727858): guanine nucleotide-binding protein G(i) subunit alpha [K04630]
  105727565: guanine nucleotide-binding protein G(s) subunit alpha [K04632]
  105727567: guanine nucleotide-binding protein G(s) subunit alpha [K04632]
  105725245: guanine nucleotide-binding protein G(q) subunit alpha [K04634]
  SP1 (105715866): transcription factor Sp1 [K04684]
  ITPR1 (105730754): inositol 1,4,5-trisphosphate receptor type 1 [K04958]
  ITPR2 (105720568): inositol 1,4,5-trisphosphate receptor type 2 isoform X1 [K04959]
  ITPR3 (105723551): inositol 1,4,5-trisphosphate receptor type 3 [K04960]
  KCNJ3 (105719015): potassium inwardly-rectifying channel subfamily J member 3 [K04997]
  KCNJ5 (105729416): potassium inwardly-rectifying channel subfamily J member 5 [K04999]
  KCNJ6 (105712467): potassium inwardly-rectifying channel subfamily J member 6 [K05000]
  KCNJ9 (105715370): potassium inwardly-rectifying channel subfamily J member 9 [K05002]
  POMC (105717891): proopiomelanocortin [K05228]
  SRC (105719155): proto-oncogene tyrosine-protein kinase Src isoform X1 [K05704; EC 2.7.10.2]
  PLCB1 (105719088): 1-phosphatidylinositol 4,5-bisphosphate phosphodiesterase beta-1 isoform X1 [K05858; EC 3.1.4.11]
  PLCB4 (105719371): 1-phosphatidylinositol 4,5-bisphosphate phosphodiesterase beta-4 isoform X1 [K05858; EC 3.1.4.11]
  PLCB2 (105724146): 1-phosphatidylinositol 4,5-bisphosphate phosphodiesterase beta-2 isoform X1 [K05858; EC 3.1.4.11]
  PLCB3 (105724477): 1-phosphatidylinositol 4,5-bisphosphate phosphodiesterase beta-3 isoform X1 [K05858; EC 3.1.4.11]
  CREB1 (105712804): cyclic AMP-responsive element-binding protein 1 [K05870]
  PRKCD (105722920): protein kinase C delta type [K06068; EC 2.7.11.13]
  SHC1 (105733700): SHC-transforming protein 1 [K06279]
  KRT33A (105711158): type I keratin, acidic [K07604]
  105711159: type I keratin, acidic [K07604]
  KRT19 (105711160): type I keratin, acidic [K07604]
  KRT9 (105711162): type I keratin, acidic [K07604]
  KRT36 (105711222): type I keratin, acidic [K07604]
  105711240: type I keratin, acidic [K07604]
  KRT15 (105711241): type I keratin, acidic [K07604]
  KRT16 (105711242): type I keratin, acidic [K07604]
  105711243: type I keratin, acidic [K07604]
  KRT17 (105711244): type I keratin, acidic [K07604]
  KRT35 (105711382): type I keratin, acidic [K07604]
  KRT32 (105711383): type I keratin, acidic [K07604]
  KRT38 (105711384): type I keratin, acidic [K07604]
  105711385: type I keratin, acidic [K07604]
  KRT18 (105715848): type I keratin, acidic [K07604]
  KRT24 (105717052): type I keratin, acidic [K07604]
  KRT27 (105717053): type I keratin, acidic [K07604]
  KRT23 (105717054): type I keratin, acidic [K07604]
  KRT20 (105717055): type I keratin, acidic [K07604]
  KRT10 (105717056): type I keratin, acidic [K07604]
  KRT12 (105717057): type I keratin, acidic [K07604]
  KRT28 (105717085): type I keratin, acidic [K07604]
  KRT40 (105717086): type I keratin, acidic [K07604]
  KRT25 (105717102): type I keratin, acidic [K07604]
  KRT26 (105717103): type I keratin, acidic [K07604]
  KRT39 (105717104): type I keratin, acidic [K07604]
  105718518: type I keratin, acidic [K07604]
  110566997: type I keratin, acidic [K07604]
  110567545: type I keratin, acidic [K07604]
  110568889: type I keratin, acidic [K07604]
  110569344: type I keratin, acidic [K07604]
  135269121: type I keratin, acidic [K07604]
  KRAS (105720562): (RefSeq) GTPase KRas isoform X1 [K07827]
  NRAS (105727008): (RefSeq) GTPase NRas isoform X1 [K07828]
  105730743: GTPase HRas-like [K07828]
  ADCY1 (105721461): adenylate cyclase type 1 [K08041; EC 4.6.1.1]
  ADCY2 (105732981): adenylate cyclase type 2 [K08042; EC 4.6.1.1]
  ADCY3 (105717935): adenylate cyclase type 3 isoform X1 [K08043; EC 4.6.1.1]
  ADCY4 (105727843): adenylate cyclase type 4 isoform X1 [K08044; EC 4.6.1.1]
  ADCY5 (105733651): adenylate cyclase type 5 isoform X2 [K08045; EC 4.6.1.1]
  ADCY6 (105709451): adenylate cyclase type 6 isoform X3 [K08046; EC 4.6.1.1]
  ADCY7 (105730804): adenylate cyclase type 7 [K08047; EC 4.6.1.1]
  ADCY8 (105723783): adenylate cyclase type 8 isoform X1 [K08048; EC 4.6.1.1]
  ADCY9 (105709814): adenylate cyclase type 9 isoform X1 [K08049; EC 4.6.1.1]
  HBEGF (105730387): heparin-binding EGF-like growth factor [K08523]
  RARA (105717044): retinoic acid receptor alpha [K08527]
  ESR1 (105717168): estrogen receptor alpha [K08550]
  ESR2 (105725188): estrogen receptor beta [K08551]
  PGR (105719018): progesterone receptor [K08556]
  TGFA (105733332): transforming growth factor, alpha [K08774]
  CREB5 (105713960): cyclic AMP-responsive element-binding protein 5 [K09047]
  CREB3L3 (105705836): cyclic AMP-responsive element-binding protein 3 [K09048]
  CREB3L1 (105717325): cyclic AMP-responsive element-binding protein 3 [K09048]
  CREB3 (105724596): cyclic AMP-responsive element-binding protein 3 [K09048]
  CREB3L2 (105726304): cyclic AMP-responsive element-binding protein 3 [K09048]
  CREB3L4 (105733619): cyclic AMP-responsive element-binding protein 3 [K09048]
  ATF6B (105706381): cyclic AMP-dependent transcription factor ATF-6 beta [K09049]
  NCOA1 (105717899): nuclear receptor coactivator 1 [K09101; EC 2.3.1.48]
  HSP90B1 (105728698): (RefSeq) endoplasmin [K09487]
  FKBP4 (105717369): FK506-binding protein 4/5 [K09571; EC 5.2.1.8]
  FKBP5 (105723520): FK506-binding protein 4/5 [K09571; EC 5.2.1.8]
  NCOA2 (105724832): nuclear receptor coactivator 2 [K11255]
  NCOA3 (105727494): nuclear receptor coactivator 3 [K11256; EC 2.3.1.48]
  NOS3 (105710740): nitric-oxide synthase, endothelial [K13242; EC 1.14.13.39]
  SHC2 (105706187): SHC-transforming protein 2 [K17447]
  SHC3 (105724608): SHC-transforming protein 3 [K17448]
  SHC4 (105710105): SHC-transforming protein 4 [K17449]
  EBAG9 (105710796): estrogen receptor-binding fragment-associated gene 9 protein [K22455]
  TFF1 (105713626): trefoil factor 1 [K22456]

The pathway described above: Estrogen signaling pathway - Aotus nancymaae (Ma's night monkey)
KEGG pathway anan04915
Class: Organismal Systems > Endocrine system
